Taste transduction - Pongo abelii (Sumatran orangutan)
KEGG pathway pon04742
Organism: Pongo abelii (Sumatran orangutan) (Eukaryotes > Animals > Mammals > Primates)
Derived from the reference map by orthology, which does not show that the pathway is active here.
Class: Organismal Systems > Sensory system

Five basic tastes are recognized by humans and most other animals - bitter, sweet, sour, salty and umami. In vertebrates, taste stimuli are detected by taste receptor cells (TRCs). At least three distinct cell types are found in mammalian taste buds : type I cells, type II cells, and type III cells. Type I cells express epithelial sodium channel (ENaC) and are considered to be the major mediator of perception of low salt. In type II cells, transduction of bitter, sweet and umami is mediated by a canonical PLC-beta/IP3-signaling cascade, which culminates in the opening of the TRPM5 ion channel. This produces a depolarization that may allow CALMH1 channels to open and release ATP, which serves as a neurotransmitter to activate closely associated nerve afferents expressing P2X2, P2X3 receptors and adjacent type III cells expressing P2Y4 receptors. Type II taste cells also secrete acetylcholine (ACh) that appears to stimulate muscarinic receptors, specifically M3, on the same or neighboring Type II cells. This muscarinic feedback augments taste-evoked release of ATP. In type III cells, sour taste is initiated when protons enter through apically located proton-selective ion channels: polycystic kidney disease 2-like 1 protein (PKD2L1) and polycystic kidney disease 1-like 3 protein (PKD1L3) channels. Weak acids may also activate sour cells by penetrating the cell membrane and leading to closure of resting K+ channels and membrane depolarization. Further, voltage-gated Ca2+ channels are activated and release vesicular serotonin (5-HT), norepinephrine (NE) and gamma-aminobutyric acid (GABA). 5-HT and GABA provide negative paracrine feedback onto receptor cells by activating 5-HT1A and GABAA, GABAB receptors, respectively. 5-HT also functions as a transmitter between presynaptic cells and the sensory afferent.

Interactions and regulation (reference wiring, genes placed by orthology):
  Key: -> activation, -| inhibition, => induced expression, =| repressed expression, --- binding, -+- dissociation, ..> indirect effect, -/- lost interaction, ... state change.
  Saccharin sodium anhydrous/Acesulfame potassium (NF)/Cyclamate -> the complex of TAS1R3 + TAS1R2
  the complex of TAS1R3 + TAS1R2 -> GNAT3/GNB3/GNG13
  GNAT3/GNB3/GNG13 -> PLCB1 group (PLCB1, PLCB2, PLCB3, PLCB4); PDE1C/PDE1A/PDE1B
  PLCB1 group -> D-myo-Inositol 1,4,5-trisphosphate
  D-myo-Inositol 1,4,5-trisphosphate -> ITPR3
  Sucrose/D-Fructose/D-Glucose -> the complex of TAS1R3 + TAS1R2
  D-Phenylalanine/D-Alanine/D-Serine -> the complex of TAS1R3 + TAS1R2
  ADCY4/ADCY6/ADCY8 -> 3',5'-Cyclic AMP
  3',5'-Cyclic AMP -> PRKACB/PRKACG/PRKACA
  TAS1R2 --- TAS1R3
  Calcium cation -> TRPM5
  SCN2A/SCN3A/SCN9A -> CALHM1
  GMP -> GRM1/GRM4; the complex of TAS1R1 + TAS1R3
  the complex of TAS1R1 + TAS1R3 -> GNAT3/GNB3/GNG13
  IMP -> GRM1/GRM4; the complex of TAS1R1 + TAS1R3
  L-Glutamate -> GRM1/GRM4; the complex of TAS1R1 + TAS1R3
  TAS1R1 --- TAS1R3
  Acetylcholine -> CHRM3
  CHRM3 -> CALHM1 (indirect effect)
  ATP -> P2RX2; P2RX3; P2RY1; P2RY4
  Hydrochloric acid -> PKD2L1
  Citrate -> PKD2L1
  (S)-Malate -> PKD2L1
  4-Aminobutanoate -> GABBR1/GABBR2; GABRA2 group (GABRA2, GABRA1, GABRA6, GABRA5, GABRA3, GABRA4)
  Serotonin -> HTR1B group (HTR1B, HTR1A, HTR1F, HTR1E, HTR1D)
  Serotonin -> HTR3E group (HTR3E, HTR3B, HTR3A, 100444207 [HTR3]) (binding/association)

Genes:
  ENTPD2 (100434433): adenosinetriphosphatase [K01509; EC 3.6.1.-]
  CHRM3 (100172838): muscarinic acetylcholine receptor M3 [K04131]
  HTR1B (100434655): 5-hydroxytryptamine receptor 1B [K04153]
  HTR1A (100436502): 5-hydroxytryptamine receptor 1A [K04153]
  HTR1F (100437615): 5-hydroxytryptamine receptor 1F [K04153]
  HTR1E (100461112): 5-hydroxytryptamine receptor 1E [K04153]
  HTR1D (100461304): 5-hydroxytryptamine receptor 1D [K04153]
  P2RY1 (100454035): P2Y purinoceptor 1 [K04270]
  P2RY4 (100448339): P2Y purinoceptor 4 [K04271]
  CACNA1A (100458387): voltage-dependent calcium channel P/Q type alpha-1A [K04344]
  PRKACB (100174748): cAMP-dependent protein kinase catalytic subunit beta isoform 2 [K04345; EC 2.7.11.11]
  PRKACG (100431906): cAMP-dependent protein kinase catalytic subunit gamma [K04345; EC 2.7.11.11]
  PRKACA (100437102): cAMP-dependent protein kinase catalytic subunit alpha isoform X1 [K04345; EC 2.7.11.11]
  GNG13 (112129369): guanine nucleotide-binding protein G(I)/G(S)/G(O) subunit gamma-13 [K04547]
  GRM1 (100451342): metabotropic glutamate receptor 1 isoform X2 [K04603]
  GRM4 (100453700): metabotropic glutamate receptor 4 [K04607]
  GABBR1 (100172928): gamma-aminobutyric acid type B receptor subunit 1 [K04615]
  GABBR2 (100448699): gamma-aminobutyric acid type B receptor subunit 2 isoform X1 [K04615]
  TAS1R1 (100451290): taste receptor type 1 member 1 [K04624]
  TAS1R2 (100462415): taste receptor type 1 member 2 [K04625]
  TAS1R3 (100454856): taste receptor type 1 member 3 [K04626]
  100444207: 5-hydroxytryptamine receptor 3 [K04819]
  HTR3E (100444924): 5-hydroxytryptamine receptor 3 [K04819]
  HTR3B (100446989): 5-hydroxytryptamine receptor 3 [K04819]
  HTR3A (100447353): 5-hydroxytryptamine receptor 3 [K04819]
  SCNN1A (100442318): amiloride-sensitive sodium channel subunit alpha [K04824]
  100437410: amiloride-sensitive sodium channel subunit beta [K04825]
  SCNN1G (100460323): amiloride-sensitive sodium channel subunit gamma [K04827]
  100450915: acid-sensing ion channel 2 [K04828]
  SCN2A (100448681): voltage-gated sodium channel type II alpha [K04834]
  SCN3A (100440894): voltage-gated sodium channel type III alpha [K04836]
  SCN9A (100449580): voltage-gated sodium channel type IX alpha [K04841]
  CACNA1C (100442085): voltage-dependent L-type calcium channel subunit alpha-1C isoform X5 [K04850]
  KCNK5 (100436248): potassium channel subfamily K member 5 [K04916]
  HCN4 (100449215): potassium/sodium hyperpolarization-activated cyclic nucleotide-gated channel 4 [K04957]
  ITPR3 (100434127): inositol 1,4,5-trisphosphate receptor type 3 isoform X1 [K04960]
  TRPM5 (100457245): transient receptor potential cation channel subfamily M member 5 [K04980]
  PKD2L1 (100445869): polycystin-2-like protein 1 isoform X3 [K04990]
  GABRA2 (100173835): gamma-aminobutyric acid receptor subunit alpha [K05175]
  GABRA1 (100189858): gamma-aminobutyric acid receptor subunit alpha [K05175]
  GABRA6 (100444943): gamma-aminobutyric acid receptor subunit alpha [K05175]
  GABRA5 (100446600): gamma-aminobutyric acid receptor subunit alpha [K05175]
  GABRA3 (100451835): gamma-aminobutyric acid receptor subunit alpha [K05175]
  GABRA4 (100452820): gamma-aminobutyric acid receptor subunit alpha [K05175]
  P2RX2 (100455448): P2X purinoceptor 2 [K05216]
  P2RX3 (100433053): P2X purinoceptor 3 [K05217]
  PLCB1 (100434502): 1-phosphatidylinositol 4,5-bisphosphate phosphodiesterase beta-1 isoform X1 [K05858; EC 3.1.4.11]
  PLCB2 (100458716): 1-phosphatidylinositol 4,5-bisphosphate phosphodiesterase beta-2 isoform X1 [K05858; EC 3.1.4.11]
  PLCB3 (100460060): 1-phosphatidylinositol 4,5-bisphosphate phosphodiesterase beta-3 [K05858; EC 3.1.4.11]
  PLCB4 (100461961): 1-phosphatidylinositol 4,5-bisphosphate phosphodiesterase beta-4 isoform X5 [K05858; EC 3.1.4.11]
  GNB3 (100453483): guanine nucleotide-binding protein G(I)/G(S)/G(T) subunit beta-3 isoform X2 [K07825]
  ADCY4 (100460806): adenylate cyclase type 4 [K08044; EC 4.6.1.1]
  ADCY6 (100438178): adenylate cyclase type 6 isoform X2 [K08046; EC 4.6.1.1]
  ADCY8 (100461383): adenylate cyclase type 8 isoform X1 [K08048; EC 4.6.1.1]
  TAS2R9 (100432298): taste receptor type 2 [K08474]
  TAS2R8 (100432669): taste receptor type 2 [K08474]
  TAS2R7 (100433063): taste receptor type 2 [K08474]
  TAS2R13 (100436826): taste receptor type 2 [K08474]
  TAS2R14 (100437932): taste receptor type 2 [K08474]
  100438310: taste receptor type 2 [K08474]
  100438669: taste receptor type 2 [K08474]
  100439033: taste receptor type 2 [K08474]
  100439397: taste receptor type 2 [K08474]
  100439759: taste receptor type 2 [K08474]
  100440493: taste receptor type 2 [K08474]
  100440863: taste receptor type 2 [K08474]
  TAS2R42 (100441595): taste receptor type 2 [K08474]
  100442319: taste receptor type 2 [K08474]
  100442689: taste receptor type 2 [K08474]
  TAS2R3 (100445332): taste receptor type 2 [K08474]
  TAS2R1 (100450215): taste receptor type 2 [K08474]
  TAS2R38 (100450489): taste receptor type 2 [K08474]
  TAS2R5 (100452092): taste receptor type 2 [K08474]
  TAS2R40 (100453815): taste receptor type 2 [K08474]
  TAS2R39 (100454193): taste receptor type 2 [K08474]
  TAS2R16 (100456265): taste receptor type 2 [K08474]
  TAS2R60 (100458428): taste receptor type 2 [K08474]
  TAS2R41 (100460268): taste receptor type 2 [K08474]
  TAS2R4 (112134393): taste receptor type 2 [K08474]
  TAS2R10 (112135773): taste receptor type 2 [K08474]
  134759347: taste receptor type 2 [K08474]
  PDE1C (100171942): calcium/calmodulin-dependent 3',5'-cyclic nucleotide phosphodiesterase 1C [K13755; EC 3.1.4.17]
  PDE1A (100189722): calcium/calmodulin-dependent 3',5'-cyclic nucleotide phosphodiesterase 1A [K13755; EC 3.1.4.17]
  PDE1B (100455320): calcium/calmodulin-dependent 3',5'-cyclic nucleotide phosphodiesterase 1B isoform X2 [K13755; EC 3.1.4.17]
  GNAT3 (100431387): guanine nucleotide-binding protein G(t) subunit alpha 3 [K19729]
  CALHM1 (100444146): calcium homeostasis modulator protein 1 [K19738]
